Glycosylphosphatidylinositol-anchor biosynthesis in Neopipo cinnamomea

Class: Glycolipid biosynthesis. Proteins placed by automatic annotation (unreviewed entries).

Member: phosphatidylinositol N-acetylglucosaminyltransferase (EC 2.4.1.198). Genes: Piga (NEOCIN_R10733, A0A7K4QJT1)
  a 1,2-diacyl-sn-glycero-3-phospho-(1D-myo-inositol) + UDP-N-acetyl-alpha-D-glucosamine = a 6-(N-acetyl-alpha-D-glucosaminyl)-1-(1,2-diacyl-sn-glycero-3-phospho)-1D-myo-inositol + UDP + H(+) [RHEA:14789]
Other members. Genes: Pigw (NEOCIN_R06200, A0A7K4QM65), Pigl (NEOCIN_R04564, A0A7K4QUG2), Pigf (NEOCIN_R02222, A0A7K4QX19), Pigu (NEOCIN_R07964, A0A7K4QYB1), Pigx (NEOCIN_R13578, A0A7K4R0E5), Pigc (NEOCIN_R10117, A0A7K4R2L6), Pigh (NEOCIN_R06552, A0A7K4R653), Pigv (NEOCIN_R03700, A0A7K4R8M4), Pigo (NEOCIN_R06808, A0A7K4RA54), Pigp (NEOCIN_R11429, A0A7K4RCV5), Pigm (NEOCIN_R07137, A0A7K4RED5)
